MapMan bin: External stimuli response > carbon dioxide > sensing and signalling > signal transducer kinase (CBC)
Species: Beta vulgaris
Database: MapMan bin assignment (PLAZA 5.0)
Identifier: 26.2.1.4
Parent bin: External stimuli response > carbon dioxide > sensing and signalling

Genes assigned to this bin (2):
- EL10Ac5g10773
- EL10As3g23291
